Urate degradation in Tengunoibacter tsumagoiensis

Class: Purine metabolism. Proteins placed by automatic annotation (unreviewed entries).

Sub-pathway: (S)-allantoin from urate
Step 1 of 3: factor independent urate hydroxylase (EC 1.7.3.3). Genes: KTT_27020 (A0A402A144)
  urate + O2 + H2O = 5-hydroxyisourate + H2O2 [RHEA:21368]
Step 3 of 3: 2-oxo-4-hydroxy-4-carboxy-5-ureidoimidazoline decarboxylase (EC 4.1.1.97). Genes: KTT_27010 (A0A402A1B0)
  5-hydroxy-2-oxo-4-ureido-2,5-dihydro-1H-imidazole-5-carboxylate + H(+) = (S)-allantoin + CO2 [RHEA:26301]
